L-methionine biosynthesis via de novo pathway in Candidatus Syntropharchaeum butanivorans

Class: Amino-acid biosynthesis. Proteins placed by automatic annotation (unreviewed entries).

Sub-pathway: L-homoserine from L-aspartate
Step 1 of 3: aspartate kinase (EC 2.7.2.4). Genes: SBU_001163 (A0A1F2P5F0)
  L-aspartate + ATP = 4-phospho-L-aspartate + ADP [RHEA:23776]
Step 2 of 3: aspartate-semialdehyde dehydrogenase (EC 1.2.1.11). Genes: asd (SBU_000414, A0A1F2P559)
  L-aspartate 4-semialdehyde + phosphate + NADP(+) = 4-phospho-L-aspartate + NADPH + H(+) [RHEA:24284]

Not placed at a step:
Other members. Genes: SBU_000808 (A0A1F2P6J0)
